Gluconeogenesis in Vreelandella populi

Class: Carbohydrate biosynthesis. Proteins placed by automatic annotation (unreviewed entries).

Member: pyruvate, water dikinase (EC 2.7.9.2). Genes: ELY37_00395 (A0A3S0YEY9)
  pyruvate + ATP + H2O = phosphoenolpyruvate + AMP + phosphate + 2 H(+) [RHEA:11364]
Member: glucose-6-phosphate isomerase (EC 5.3.1.9). Genes: pgi (ELY37_07925, A0A3S0YM26), pgi (ELY37_08300, A0A3S0ZDQ0), pgi (ELY37_01540, A0A433LH75)
  alpha-D-glucose 6-phosphate = beta-D-fructose 6-phosphate [RHEA:11816]
Member: triose-phosphate isomerase (EC 5.3.1.1). Genes: tpiA (ELY37_15100, A0A3S0YB43)
  D-glyceraldehyde 3-phosphate = dihydroxyacetone phosphate [RHEA:18585]
Member: phosphoenolpyruvate carboxykinase (ATP) (EC 4.1.1.49). Genes: pckA (ELY37_08660, A0A433LBP4)
  oxaloacetate + ATP = phosphoenolpyruvate + ADP + CO2 [RHEA:18617]
